Organism: Phyllostachys edulis
Source: MapMan bin assignment (PLAZA 5.0)

MRE11-RAD50-NBS1 (MRN) complex (6):
PH02Gene11604, PH02Gene30464, PH02Gene31635, PH02Gene19881, PH02Gene30436, PH02Gene24028

Regulatory protein for RAD50 nuclear import (1):
PH02Gene47234

SsDNA endonuclease (4):
PH02Gene25665, PH02Gene44449, PH02Gene44451, PH02Gene44450

MapMan bin: Cell cycle organisation > mitosis and meiosis > meiotic recombination > meiotic double strand break processing
Identifier: 13.3.5.3
Parent bin: Cell cycle organisation > mitosis and meiosis > meiotic recombination
Child terms with annotated genes: Cell cycle organisation > mitosis and meiosis > meiotic recombination > meiotic double strand break processing > MRE11-RAD50-NBS1 (MRN) complex (6); Cell cycle organisation > mitosis and meiosis > meiotic recombination > meiotic double strand break processing > regulatory protein for RAD50 nuclear import (PHS1) (1); Cell cycle organisation > mitosis and meiosis > meiotic recombination > meiotic double strand break processing > ssDNA endonuclease (COM1/SAE2) (4)
